Polyketide sugar unit biosynthesis - Treponema brennaborense
KEGG pathway tbe00523
Organism: Treponema brennaborense (Prokaryotes > Bacteria > Spirochaetota > Treponema)
Derived from the reference map by orthology, which does not show that the pathway is active here.
Class: Metabolism > Metabolism of terpenoids and polyketides

## dTDP-L-Rha biosynthesis, Glc-1P => dTDP-L-Rha (module M00793, complete in this genome)
Step 1: D-Glucose 1-phosphate => dTDP-glucose. dTTP + D-Glucose 1-phosphate <=> Diphosphate + dTDP-glucose (R02328, EC 2.7.7.24). Catalysed by glucose-1-phosphate thymidylyltransferase: Trebr_0374.
Step 2: dTDP-glucose => dTDP-4-oxo-6-deoxy-D-glucose. dTDP-glucose <=> dTDP-4-oxo-6-deoxy-D-glucose + H2O (R06513, EC 4.2.1.46). Catalysed by dTDP-glucose 4,6-dehydratase: Trebr_0371.
Step 3: dTDP-4-oxo-6-deoxy-D-glucose <=> dTDP-4-dehydro-beta-L-rhamnose (R06514, EC 5.1.3.13). Catalysed by dTDP-4-dehydrorhamnose 3,5-epimerase: Trebr_0373.
Step 4: dTDP-4-dehydro-beta-L-rhamnose => dTDP-L-rhamnose. dTDP-L-rhamnose + NADP+ <=> dTDP-4-dehydro-beta-L-rhamnose + NADPH + H+ (R02777, EC 1.1.1.133). Catalysed by dTDP-4-dehydrorhamnose reductase: Trebr_0372, Trebr_1802.

## Compounds on the reference map, across all species
D-Glucose 1-phosphate; dTDP-4-dehydro-beta-L-rhamnose; dTDP-glucose; dTDP-6-deoxy-beta-L-talose; dTDP-L-rhamnose; dTDP-4-amino-4,6-dideoxy-D-glucose; dTDP-D-glucuronate; dTDP-3,4-dioxo-2,6-dideoxy-D-glucose; dTDP-D-fucose; dTDP-4-dimethylamino-4,6-dideoxy-5-C-methyl-D-allose; dTDP-4-oxo-5-C-methyl-L-rhamnose; dTDP-4-amino-4,6-dideoxy-5-C-methyl-D-allose; dTDP-4-oxo-6-deoxy-D-glucose; dTDP-3-oxo-6-deoxy-D-glucose; dTDP-3-oxo-4,6-dideoxy-D-glucose; dTDP-3-amino-3,4,6-trideoxy-D-glucose; dTDP-D-desosamine; dTDP-6-deoxy-D-allose; dTDP-3-methyl-4-oxo-2,6-dideoxy-L-allose; dTDP-L-mycarose; Maltol; dTDP-L-megosamine; dTDP-L-olivose; dTDP-L-oleandrose; dTDP-4-oxo-2,6-dideoxy-D-glucose; dTDP-3-amino-3,6-dideoxy-D-glucose; dTDP-4-oxo-6-deoxy-D-allose; dTDP-4-oxo-2,6-dideoxy-L-mannose; dTDP-4-oxo-2,6-dideoxy-D-allose; dTDP-D-mycaminose; dTDP-3-amino-2,3,6-trideoxy-4-keto-D-glucose; dTDP-5-dimethyl-L-lyxose; dTDP-3-oxo-2,6-dideoxy-D-glucose; dTDP-2,6-dideoxy-D-kanosamine; dTDP-D-angolosamine; dTDP-4-oxo-2,3,6-trideoxy-D-glucose; dTDP-4-amino-2,3,4,6-tetradeoxy-D-glucose; dTDP-D-forosamine; dTDP-3-methyl-4-oxo-2,6-dideoxy-D-glucose; dTDP-3-amino-3,6-dideoxy-alpha-D-galactopyranose; dTDP-3-dimethylamino-3,6-dideoxy-alpha-D-galactopyranose; dTDP-3-dehydro-6-deoxy-alpha-D-galactopyranose; dTDP-3-acetamido-3,6-dideoxy-alpha-D-galactopyranose; dTDP-alpha-D-fucofuranose; dTDP-3-O-methyl-4-oxo-2,6-dideoxy-L-mannose; dTDP-3-N,N-dimethylamino-2,3,6-trideoxy-4-keto-D-glucose; dTDP-3-N,N-dimethylamino-4-oxo-2,3,6-trideoxy-L-allose; dTDP-4-hydroxyamino-4,6-dideoxy-alpha-D-glucose; dTDP-4-deoxy-4-thio-alpha-D-digitoxose; dTDP-3-O-methyl-beta-L-rhamnose; dTDP-4-oxo-alpha-D-xylose; dTDP-4-oxo-2-deoxy-alpha-D-pentos-2-ene; dTDP-4-oxo-2-deoxy-beta-L-xylose; dTDP-4-amino-2,4-dideoxy-beta-L-xylose; dTDP-4-methylamino-2,4-dideoxy-beta-L-xylose; dTDP-4-ethylamino-3-O-methyl-2,4-dideoxy-L-threo-pentopyranose; dTDP-3-methyl-4-oxo-alpha-D-ribopyranose; dTDP-madurosamine

## Modules complete in this genome
dTDP-L-Rha biosynthesis, Glc-1P => dTDP-L-Rha (M00793)

## Related pathways
Novobiocin biosynthesis; Amino sugar and nucleotide sugar metabolism; Streptomycin biosynthesis
